Pathway: Alanine, aspartate and glutamate metabolism - Microbacterium wangruii
KEGG pathway mwn00250
Organism: Microbacterium wangruii (Prokaryotes > Bacteria > Actinomycetota > Microbacterium)
Projected from a reference pathway through KEGG orthologs, so not all of it need apply to this organism.
Only part of this genome's gene assignments is listed here.
Class: Metabolism > Amino acid metabolism

Reactions
- 4-Aminobutanoate <=> Succinate semialdehyde. 4-Aminobutanoate + 2-Oxoglutarate <=> Succinate semialdehyde + L-Glutamate (R01648, EC 2.6.1.19). Catalysed by 4-aminobutyrate aminotransferase / (S)-3-amino-2-methylpropionate transaminase / 5-aminovalerate transaminase: gabT (QNO26_03235).
- L-Glutamate <=> Ammonia + 2-Oxoglutarate. L-Glutamate + NADP+ + H2O <=> 2-Oxoglutarate + Ammonia + NADPH + H+ (R00248, EC 1.4.1.13, 1.4.1.4). Catalysed by glutamate dehydrogenase (NADP+): gdhA (QNO26_05710); glutamate synthase (NADPH) large chain: gltB (QNO26_07080).
- L-Glutamine + 2-Oxoglutarate => L-Glutamate. 2 L-Glutamate + NADP+ <=> L-Glutamine + 2-Oxoglutarate + NADPH + H+ (R00114, EC 1.4.1.13). Catalysed by glutamate synthase (NADPH) large chain: gltB.
- L-Glutamate => L-Glutamine. ATP + L-Glutamate + Ammonia <=> ADP + Orthophosphate + L-Glutamine (R00253, EC 6.3.1.2). Catalysed by glutamine synthetase: glnA (QNO26_07585), glnA (QNO26_07670).
- L-Glutamine => Ammonia + L-Glutamate. L-Glutamine + H2O <=> L-Glutamate + Ammonia (R00256, EC 3.5.1.2, 6.3.5.5). Catalysed by carbamoyl-phosphate synthase large subunit: carB (QNO26_07175); carbamoyl-phosphate synthase small subunit: carA (QNO26_07180); phosphoribosylformylglycinamidine synthase subunit PurQ / glutaminase: purQ (QNO26_00385).
- L-Glutamine => Carbamoyl phosphate. 2 ATP + L-Glutamine + HCO3- + H2O <=> 2 ADP + Orthophosphate + L-Glutamate + Carbamoyl phosphate (R00575, EC 6.3.5.5). Catalysed by carbamoyl-phosphate synthase large subunit: carB; carbamoyl-phosphate synthase small subunit: carA.
- L-Glutamine => D-Glucosamine 6-phosphate. L-Glutamine + D-Fructose 6-phosphate <=> L-Glutamate + D-Glucosamine 6-phosphate (R00768, EC 2.6.1.16). Catalysed by glutamine---fructose-6-phosphate transaminase (isomerizing): glmS (QNO26_12425).
- L-Glutamine => 5-Phosphoribosylamine. 5-Phosphoribosylamine + Diphosphate + L-Glutamate <=> L-Glutamine + 5-Phospho-alpha-D-ribose 1-diphosphate + H2O (R01072, EC 2.4.2.14). Catalysed by amidophosphoribosyltransferase: purF (QNO26_00475).
- Pyruvate => L-Alanine. L-Alanine + NAD+ + H2O <=> Pyruvate + Ammonia + NADH + H+ (R00396, EC 1.4.1.1). Catalysed by alanine dehydrogenase: ald (QNO26_10865).
- L-Aspartate <=> Oxaloacetate. L-Aspartate + 2-Oxoglutarate <=> Oxaloacetate + L-Glutamate (R00355, EC 2.6.1.1). Catalysed by aspartate aminotransferase: QNO26_03200.
- N6-(1,2-Dicarboxyethyl)-AMP => Fumarate. N6-(1,2-Dicarboxyethyl)-AMP <=> Fumarate + AMP (R01083, EC 4.3.2.2). Catalysed by adenylosuccinate lyase: purB (QNO26_14130).
- L-Aspartate => N-(L-Arginino)succinate. ATP + L-Citrulline + L-Aspartate <=> AMP + Diphosphate + N-(L-Arginino)succinate (R01954, EC 6.3.4.5). Catalysed by argininosuccinate synthase: argG (QNO26_00235).
- N-(L-Arginino)succinate => Fumarate. N-(L-Arginino)succinate <=> Fumarate + L-Arginine (R01086, EC 4.3.2.1). Catalysed by argininosuccinate lyase: argH (QNO26_10285).
